Lactobacillus sp. 7_1_47FAA (Tjmoutinho/Lactobacillus): Anthocyanin biosynthesis
Organism: Lactobacillus sp.
6 reactions and 1 gene.
The model file names no subsystems; reactions are grouped by the subsystem or pathway that their identifiers have in BiGG, VMH, KEGG or MetaCyc, so a group may be only a fragment of its pathway.

1. hydroxycinnamoyl-CoA:anthocyanidin 3,5-diglucoside 5-O-glucoside-6'''-O-hydroxycinnamoyltransferase, EC 2.3.1.153
   4-Coumaroyl-CoA + Pelargonin <=> CoA + Pelargonidin 3-O-beta-D-glucoside 5-O-(6-coumaroyl-beta-D-glucoside)  (cytosol)
   Genes: 665945_._3_._peg_._579

2. hydroxycinnamoyl-CoA:anthocyanidin 3,5-diglucoside 5-O-glucoside-6'''-O-hydroxycinnamoyltransferase, EC 2.3.1.153
   Caffeoyl-CoA + Cyanin <=> CoA + Cyanidin 3-glucoside 5-caffeoylglucoside  (cytosol)
   Genes: 665945_._3_._peg_._579

3. hydroxycinnamoyl-CoA:anthocyanidin 3,5-diglucoside 5-O-glucoside-6'''-O-hydroxycinnamoyltransferase, EC 2.3.1.153
   Caffeoyl-CoA + Delphin <=> CoA + Delphinidin 3-glucoside 5-caffoyl-glucoside  (cytosol)
   Genes: 665945_._3_._peg_._579

4. hydroxycinnamoyl-CoA:anthocyanidin 3,5-diglucoside 5-O-glucoside-6'''-O-hydroxycinnamoyltransferase, EC 2.3.1.153
   4-Coumaroyl-CoA + Delphin <=> CoA + Delphinidin 3-O-beta-D-glucoside 5-O-(6-coumaroyl-beta-D-glucoside)  (cytosol)
   Genes: 665945_._3_._peg_._579

5. hydroxycinnamoyl-CoA:anthocyanidin 3,5-diglucoside 5-O-glucoside-6'''-O-hydroxycinnamoyltransferase, EC 2.3.1.153
   Caffeoyl-CoA + Pelargonin <=> CoA + Pelargonidin 3-glucoside 5-caffeoylglucoside  (cytosol)
   Genes: 665945_._3_._peg_._579

6. hydroxycinnamoyl-CoA:anthocyanidin 3,5-diglucoside 5-O-glucoside-6'''-O-hydroxycinnamoyltransferase, EC 2.3.1.153
   4-Coumaroyl-CoA + Cyanin <=> CoA + Cyanidin 3-O-beta-D-glucoside 5-O-(6-coumaroyl-beta-D-glucoside)  (cytosol)
   Genes: 665945_._3_._peg_._579